# SIRT7
Organism: Homo sapiens

Predicted complexes listed under this subunit:
MROH6, SFI1, RGS9, FTL, PSKH1, DNAH14, ARHGEF5, TTLL4, DUSP5, FAM161A, ERCC6L2, WDR25, ADNP2, ALKBH2, TRNP1, NEK5, PGBD2, GDPGP1, RBM43, KMT5C, FAM43A, ARRDC2, SH3RF2, SMCR8, COQ10A, NEK1, RBBP8, TEP1, CABLES2, COQ10B, MAGEF1, SIRT7, CFAP97, AGTPBP1, MOK, MYH15 [hu.MAP3]